Neurotransmitter uptake and metabolism In glial cells

Organism: Rattus norvegicus
Source: Reactome R-RNO-112313; GO: neurotransmitter uptake (GO:0001504)

Inferred computationally, by protein orthology, from the curated human pathway; names of forms and residue numbers follow that pathway's proteins.

Parent pathway: Transmission across Chemical Synapses
Sub-pathways:
- Astrocytic Glutamate-Glutamine Uptake And Metabolism

Genes (sub-pathways included) (4): Glul, Slc1a2, Slc1a3, Slc38a1